Protoporphyrin-IX biosynthesis in Anaeromyces robustus

Class: Porphyrin-containing compound metabolism. Proteins placed by automatic annotation (unreviewed entries).

Other members. Genes: BCR32DRAFT_289427 (A0A1Y1XNI4)
